Neutrophil extracellular trap formation - Rattus norvegicus (rat)
KEGG pathway rno04613
Organism: Rattus norvegicus (rat) (Eukaryotes > Animals > Mammals > Rodents)
Derived from the reference map by orthology, which does not show that the pathway is active here.
Class: Organismal Systems > Immune system

Neutrophils play a central role in innate immune defense. One of the mechanisms of neutrophil action is the formation of neutrophil extracellular traps (NETs), the extracellular structures composed of chromatin coated with histones, proteases and granular and cytosolic proteins that help catch and kill microorganisms. NETs are formed by a process known as "NETosis" that can be triggered by microorganisms and endogenous stimuli, such as damage-associated molecular patterns and immune complexes, and involves activation in most cases of nicotinamide adenine dinucleotide phosphate (NADPH)-oxidase, which produces reactive oxygen species (ROS). Recent study has reported that there are two different mechanisms of NETosis, including a lytic NETosis and a vital NETosis. Lytic NETosis begins with nuclear delobulation and the disassembly of the nuclear envelope and continues with loss of cellular polarization, chromatin decondensation and plasma membrane rupture. Vital NETosis can occur independently of cell death and involves the secreted expulsion of nuclear chromatin that is accompanied by the release of granule proteins through degranulation.

[Interactions and regulation (reference wiring, genes placed by orthology)]
  Fcgr2a/Fcgr3a activates Syk.
  Syk activates Map3k7.
  Map3k7 activates Map2k1/Map2k2 by phosphorylation.
  Map2k1/Map2k2 activates Mapk1/Mapk3 by phosphorylation.
  Mapk1/Mapk3 indirectly activates the complex of Cybb + Cyba + Ncf1 + Ncf2 + Rac1/Rac2 + Ncf4.
  The complex of Cybb + Cyba + Ncf1 + Ncf2 + Rac1/Rac2 + Ncf4 activates Hydrogen peroxide/Superoxide.
  Hydrogen peroxide/Superoxide indirectly activates Elane.
  Elane changes state to Elane.
  Raf1 activates Map2k1/Map2k2 by phosphorylation.
  Tlr7/Tlr8 indirectly activates the complex of Cybb + Cyba + Ncf1 + Ncf2 + Rac1/Rac2 + Ncf4.
  12-O-Tetradecanoylphorbol 13-acetate indirectly activates Prkca/Prkcb/Prkcg.
  Prkca/Prkcb/Prkcg activates Atg7.
  Prkca/Prkcb/Prkcg indirectly activates the complex of Cybb + Cyba + Ncf1 + Ncf2 + Rac1/Rac2 + Ncf4.
  Src activates Fcgr1a, Fcgr2al1/134481532 [FCGR2A], Itgam/Itgb2, Itgal/Itgb2, Clec7a, Itgam, Cr1l and C5ar1.
  Fcgr2al1/134481532 [FCGR2A] binds Syk.
  Syk activates Plcb1 group (Plcb1, Plcb4, Plcb3, Plcb2, Plcg1, Plcg2) and Pik3ca group (Pik3ca, Pik3cd, Pik3cb, Pik3r1, Pik3r2, Pik3r3, 134484121 [PIK3CA_B_D]).
  Syk indirectly activates Mapk1/Mapk3.
  Plcb1 group activates Diacylglycerol and D-myo-Inositol 1,4,5-trisphosphate.
  Diacylglycerol activates Prkca/Prkcb/Prkcg.
  Pik3ca group activates Phosphatidylinositol-3,4,5-trisphosphate.
  Phosphatidylinositol-3,4,5-trisphosphate activates Akt1/Akt2/Akt3 and Nfkb1/Rela.
  Akt1/Akt2/Akt3 indirectly activates Mtor.
  Mtor indirectly activates Atg7.
  Clec7a binds Syk.
  Itgal/Itgb2 binds Syk.
  Itgam/Itgb2 binds Syk.
  C5ar1 binds Syk.
  C5ar1 indirectly activates Calcium cation.
  Calcium cation indirectly activates Padi4.
  Padi4 changes state to Padi4.
  Cr1l binds Syk.
  Cr1l indirectly activates Calcium cation.
  Itgam binds Syk.
  Itgam indirectly activates Calcium cation.
  Vdac1 group (Vdac1, Vdac2, Vdac3, Slc25a5, Slc25a5l1, Slc25a31, Slc25a4, Ppif, Slc25a5-ps11) indirectly activates Hydrogen peroxide/Superoxide.
  Mpo changes state to Mpo.
  beta-D-Glucan activates Itgam/Itgb2 and Itgal/Itgb2.
  beta-D-Glucan activates Clec7a.
  Mannan activates Itgam/Itgb2 and Itgal/Itgb2.
  Formylmethionyl-leucyl-phenylalanine methyl ester activates Fpr1 group (Fpr1, Fpr2l1, Fpr2, Fpr2l2, Fpr2l3).
  Fpr1 group indirectly activates Plcb1 group and Pik3ca group.
  C3 activates Itgam.
  C3 activates Cr1l.
  C5 activates C5ar1.
  Lipopolysaccharide activates Tlr2 and Tlr4.
  Tlr4 indirectly activates Mapk13 group (Mapk13, Mapk12, Mapk11, Mapk14).
  Tlr2 indirectly activates Mapk1/Mapk3.
  The complex of Itga2b + Itgb3 binds Fga/Fgb/Fgg.
  Fga/Fgb/Fgg binds Itgam/Itgb2.
  Hmgb1l1 group (Hmgb1l1, Hmgb1l2, Hmgb1, Hmgb1l5, Hmgb1l3, 108350839 [HMGB1], 134478941 [HMGB1], 134483981 [HMGB1], 134485624 [HMGB1], 134486889 [HMGB1]) activates Tlr2 and Tlr4.
  Vwf binds Itgam/Itgb2.
  Casp4 activates Gsdmd.
  Selp activates Selplg.
  Hmgb1l1 group activates Ager.
  Casp1 activates Gsdmd.

[Genes]
  H3f3l1 (100359421): histone H3.3A-like [K11253]
  H2bc9 (100359692): histone H2B [K11252]
  Hist1h2ai (100360754): histone cluster 1, H2ai [K11251]
  H4cl3 (100360950): histone H3.1 [K11253]
  Actg1l1 (100361457): actin [K05692]
  H3f3a (100361558): H3.3 histone A [K11253]
  H2al2l (100363171): uncharacterized protein LOC100363171 [K11251]
  H2bc6 (100364835): H2B clustered histone 6 [K11252]
  H2bc12l1 (100365043): histone cluster 1, H2bd-like [K11252]
  H2bcl1 (100910200): histone H2B type 1-C/E/G-like [K11252]
  100910554: histone H2A type 1-B-like [K11251]
  H2bc18 (100912338): H2B clustered histone 18 [K11252]
  H4cl1 (102548682): uncharacterized protein H4cl1 [K11253]
  H2bc3 (102549061): histone H2B type 1-N-like [K11252]
  Hist1h2al1 (103690190): histone H2A type 1-E [K11251]
  H2bw2l (103690887): histone H2B-like [K11252]
  Hdac6 (108348065): histone deacetylase 6 [K11407; EC 3.5.1.98]
  Hmgb1l1 (108348989): high mobility group protein B1-like [K10802]
  Hmgb1l2 (108349189): high mobility group protein B1-like [K10802]
  H3f3bl2 (108349691): histone H3.3A-like [K11253]
  108350839: high mobility group protein B1-like [K10802]
  C5ar1 (113959): C5a anaphylatoxin chemotactic receptor 1 [K04010]
  Ncf1 (114553): neutrophil cytosolic factor 1 [K08011]
  Casp4 (114555): caspase 4 [K04394; EC 3.4.22.57, 3.4.22.64]
  Mapk1 (116590): mitogen-activated protein kinase 1 [K04371; EC 2.7.11.24]
  Fcgr2a (116591): low affinity immunoglobulin gamma Fc region receptor III isoform 1 [K06463]
  Vwf (116669): von Willebrand factor precursor [K03900]
  H3f3b (117056): histone H3.3 [K11253]
  H2ac10 (120097726): H2A clustered histone 10 [K11251]
  120097727: histone H3 [K11253]
  Potef-ps1 (120098222): POTE ankyrin domain family member F [K05692]
  134478941: high mobility group protein B1-like [K10802]
  134481532: low affinity immunoglobulin gamma Fc region receptor III isoform X1 [K06472]
  134483981: high mobility group protein B1-like [K10802]
  134484121: LOW QUALITY PROTEIN: phosphatidylinositol 4,5-bisphosphate 3-kinase catalytic subunit alpha isoform-like [K00922; EC 2.7.1.153]
  134485624: high mobility group protein B1-like [K10802]
  134486889: high mobility group protein B1-like [K10802]
  Map2k1 (170851): dual specificity mitogen-activated protein kinase kinase 1 [K04368; EC 2.7.12.2]
  Pik3ca (170911): phosphatidylinositol 4,5-bisphosphate 3-kinase catalytic subunit alpha isoform [K00922; EC 2.7.1.153]
  Akt1 (24185): RAC-alpha serine/threonine-protein kinase [K04456; EC 2.7.11.1]
  C3 (24232): complement C3 precursor [K03990]
  Fgb (24366): fibrinogen beta chain precursor [K03904]
  Fgg (24367): fibrinogen gamma chain precursor [K03905]
  Plcb1 (24654): 1-phosphatidylinositol 4,5-bisphosphate phosphodiesterase beta-1 [K05858; EC 3.1.4.11]
  Prkca (24680): protein kinase C alpha type [K02677; EC 2.7.11.13]
  Prkcg (24681): protein kinase C gamma type [K19663; EC 2.7.11.13]
  Raf1 (24703): RAF proto-oncogene serine/threonine-protein kinase [K04366; EC 2.7.11.1]
  H2ac1 (24828): histone H2A type 4 [K11251]
  H2bc1 (24829): histone H2B type 1-A [K11252]
  Itgam (25021): integrin alpha-M precursor [K06461]
  Prkcb (25023): protein kinase C beta type isoform 2 [K19662; EC 2.7.11.13]
  Plcb4 (25031): 1-phosphatidylinositol 4,5-bisphosphate phosphodiesterase beta-4 [K05858; EC 3.1.4.11]
  Syk (25155): tyrosine-protein kinase SYK [K05855; EC 2.7.10.2]
  Casp1 (25166): caspase-1 [K01370; EC 3.4.22.36]
  Slc25a5 (25176): ADP/ATP translocase 2 [K05863]
  Akt2 (25233): RAC-beta serine/threonine-protein kinase [K04456; EC 2.7.11.1]
  Hmgb1 (25459): high mobility group protein B1 [K10802]
  Pik3r1 (25513): phosphatidylinositol 3-kinase regulatory subunit alpha [K02649]
  Selp (25651): P-selectin precursor [K06496]
  Plcg1 (25738): 1-phosphatidylinositol 4,5-bisphosphate phosphodiesterase gamma-1 [K01116; EC 3.1.4.11]
  Clcn5 (25749): H(+)/Cl(-) exchange transporter 5 isoform 2 [K05012]
  Ppif (282819): peptidyl-prolyl cis-trans isomerase F, mitochondrial precursor [K09565; EC 5.2.1.8]
  Actg1 (287876): actin, cytoplasmic 2 [K05692]
  Ctsg (290257): cathepsin G precursor [K01319; EC 3.4.21.20]
  H4c1 (291152): histone H4 [K11254]
  Hist1h2bo (291157): histone cluster 1 H2B family member O [K11252]
  H3c10 (291159): histone H3.1 [K11253]
  Fpr1 (292409): fMet-Leu-Phe receptor [K04172]
  Fpr2l1 (292419): formyl peptide receptor, related sequence 3 [K04173]
  Tlr4 (29260): toll-like receptor 4 precursor [K10160]
  Itgb3 (29302): integrin beta-3 precursor [K06493]
  Plcb3 (29322): 1-phosphatidylinositol 4,5-bisphosphate phosphodiesterase beta-3 [K05858; EC 3.1.4.11]
  Plcg2 (29337): 1-phosphatidylinositol 4,5-bisphosphate phosphodiesterase gamma-2 [K05859; EC 3.1.4.11]
  Macroh2a1 (29384): core histone macro-H2A.1 [K11251]
  Akt3 (29414): RAC-gamma serine/threonine-protein kinase [K04456; EC 2.7.11.1]
  Padi4 (29512): protein-arginine deiminase type-4 [K24669; EC 3.5.3.15]
  Mapk13 (29513): mitogen-activated protein kinase 13 [K04441; EC 2.7.11.24]
  H2bc21 (295274): histone cluster 2 H2B family member E [K11252]
  H4c14 (295277): histone H4 [K11254]
  Fcgr1a (295279): high affinity immunoglobulin gamma Fc receptor I precursor [K06498]
  Hat1 (296501): histone acetyltransferase type B catalytic subunit [K11303; EC 2.3.1.48]
  Pik3r2 (29741): phosphatidylinositol 3-kinase regulatory subunit beta [K02649]
  Hdac11 (297453): histone deacetylase 11 [K11418; EC 3.5.1.98]
  Hdac1 (297893): histone deacetylase 1 [K06067; EC 3.5.1.98]
  Elane (299606): neutrophil elastase precursor [K01327; EC 3.4.21.37]
  H2ab2 (302783): H2A.B variant histone 3 [K11251]
  Hist3h2ba (303175): histone cluster 3, H2ba [K11252]
  Mpo (303413): myeloperoxidase precursor [K10789; EC 1.11.2.2]
  Fcgr3a (304966): low affinity immunoglobulin gamma Fc region receptor III-A precursor [K06463]
  Hist1h2bq (306945): histone cluster 1 H2B family member Q [K11252]
  Hist1h2ac (306962): histone cluster 1 H2A family member C [K11251]
  H2bc8 (306969): histone cluster 1 H2B family member l [K11252]
  Hist1h2an (306970): histone cluster 1, H2an [K11251]
  Itgal (308995): integrin alpha-L precursor [K05718]
  Rela (309165): transcription factor p65 [K04735]
  Itgb2 (309684): integrin beta-2 precursor [K06464]
  Tlr2 (310553): toll-like receptor 2 precursor [K10159]
  H3c15 (310678): histone cluster 2 H3 family member C2 [K11253]
  Atg7 (312647): ubiquitin-like modifier-activating enzyme ATG7 [K08337]
  Map3k7 (313121): mitogen-activated protein kinase kinase kinase 7 [K04427; EC 2.7.11.25]
  Gsdmd (315084): gasdermin-D [K20917]
  Camp (316010): cathelicidin antimicrobial peptide precursor [K13916]
  Tlr7 (317468): toll-like receptor 7 [K05404]
  H2bc14 (361247): histone cluster 1 H2B family member D [K11252]
  Macroh2a2 (361844): core histone macro-H2A.2 [K11251]
  Fga (361969): fibrinogen alpha chain isoform 1 precursor [K03903]
  C5 (362119): complement C5 precursor [K03994]
  Hdac10 (362981): polyamine deacetylase HDAC10 isoform 2 [K18671; EC 3.5.1.98]
  Hdac4 (363287): histone deacetylase 4 [K11406; EC 3.5.1.98]
  Hdac8 (363481): histone deacetylase 8 [K11405; EC 3.5.1.98]
  Rac1 (363875): ras-related C3 botulinum toxin substrate 1 [K04392]
  Selplg (363930): P-selectin glycoprotein ligand 1 precursor [K06544]
  Ncf2 (364018): neutrophil cytosol factor 2 [K08010]
  Hist1h2ao (364723): histone H2A type 1-E [K11254]
  H2ac18 (365877): histone H2A type 1 [K11251]
  Pik3cd (366508): phosphatidylinositol 4,5-bisphosphate 3-kinase catalytic subunit delta isoform [K00922; EC 2.7.1.153]
  Rac2 (366957): ras-related C3 botulinum toxin substrate 2 [K07860]
  H3f3al3 (367254): histone H3.3A-like [K11253]
  Hmgb1l5 (497907): high mobility group protein B1-like [K10802]
  Fcgr2al1 (498276): Fc gamma receptor 2A like 1 [K06472]
  Hist1h2af (498753): histone H2a [K11251]
  Slc25a5-ps11 (498885): solute carrier family 25 member 6 [K05863]
  H2az2l3 (498894): histone H2A.V-like [K11251]
  H2ac20 (499675): H2A clustered histone 20 [K11251]
  Slc25a5l1 (500871): ADP/ATP translocase 2-like [K05863]
  H3-7l (500882): histone H3.3A-like [K11253]
  Ncf4 (500904): neutrophil cytosol factor 4 [K08012]
  H2ax (500987): H2A.X variant histone [K11251]
  Hist1h2ah (502125): histone H2A type 1-E [K11251]
  hist1h2ail2 (502129): histone cluster 1, H2ai-like2 [K11251]
  Clec7a (502902): C-type lectin domain family 7 member A [K10074]
  Mapk3 (50689): mitogen-activated protein kinase 3 [K04371; EC 2.7.11.24]
  Cr1l (54243): complement component receptor 1-like protein isoform 2 precursor [K04011]
  Mtor (56718): serine/threonine-protein kinase mTOR [K07203; EC 2.7.11.1]
  H2az1 (58940): histone H2A.Z [K11251]
  Map2k2 (58960): dual specificity mitogen-activated protein kinase kinase 2 [K04369; EC 2.7.12.2]
  Mapk12 (60352): mitogen-activated protein kinase 12 [K04441; EC 2.7.11.24]
  Clcn4 (60586): H(+)/Cl(-) exchange transporter 4 [K05012]
  Pik3r3 (60664): phosphatidylinositol 3-kinase regulatory subunit gamma [K02649]
  H4c8 (64627): histone H4 [K11254]
  H2ac25 (64646): histone H2A type 3 [K11251]
  Hist1h2bg (64647): histone H2B type 1 [K11252]
  Aqp9 (65054): aquaporin-9 [K09877]
  Cybb (66021): cytochrome b-245 beta chain [K21421; EC 1.-.-.-]
  H3c1 (679994): histone cluster 3, H3 [K11253]
  H2bc12 (680312): histone H2B [K11252]
  H2ac12 (680322): H2A clustered histone 12 [K11251]
  H2bc4 (680403): histone cluster 1, H2bc [K11252]
  Hist1h3b (680498): histone cluster 1, H3b [K11253]
  H2ac4 (680615): H2A clustered histone 4 [K11251]
  Tlr8 (684440): toll-like receptor 8 precursor [K10170]
  H2bl1 (684444): uncharacterized protein LOC684444 [K11252]
  H3c13 (684762): H3 clustered histone 13 [K11253]
  H2ac23 (684773): similar to histone 2a [K11251]
  H2bcl2 (684797): H2B clustered histone like 2 [K11252]
  H2az2l1 (685069): histone H2A.V-like [K11251]
  Itga2b (685269): integrin alpha-IIb [K06476]
  H2az2 (685909): H2A.Z variant histone 2 [K11251]
  Hdac9 (687001): histone deacetylase 9 [K11409; EC 3.5.1.98]
  Slc25a31 (689108): ADP/ATP translocase 4 [K05863]
  Mapk11 (689314): mitogen-activated protein kinase 11 [K04441; EC 2.7.11.24]
  H2az2l2 (689408): histone H2A.V-like [K11251]
  H2ac21 (690102): H2A clustered histone 21 [K11251]
  Hist2h2aa2 (690131): histone H2A type 2-A [K11251]
  Fpr2 (690158): formyl peptide receptor 2-like [K04173]
  Fpr2l2 (690198): formyl peptide receptor-related sequence 4 [K04173]
  Fpr2l3 (690230): formyl peptide receptor-related sequence 7 [K04173]
  Hmgb1l3 (690521): high mobility group protein B1-like [K10802]
  H2aj (690795): histone H2A.J [K11251]
  H2bc27 (691488): H2B.U histone 1 [K11252]
  H3f4 (691496): H3.4 histone [K11253]
  Gp1ba (691992): platelet glycoprotein Ib alpha chain precursor [K06261]
  Cyba (79129): cytochrome b-245 light chain [K08009]
  Mapk14 (81649): mitogen-activated protein kinase 14 [K04441; EC 2.7.11.24]
  Ager (81722): advanced glycosylation end product-specific receptor precursor [K19722]
  Nfkb1 (81736): nuclear factor NF-kappa-B p105 subunit [K02580]
  Actb (81822): actin, cytoplasmic 1 [K05692]
  Vdac1 (83529): voltage-dependent anion-selective channel protein 1 [K05862]
  Vdac2 (83531): voltage-dependent anion-selective channel protein 2 [K15040]
  Vdac3 (83532): voltage-dependent anion-selective channel protein 3 [K15041]
  Src (83805): proto-oncogene tyrosine-protein kinase Src [K05704; EC 2.7.10.2]
  Clcn3 (84360): H(+)/Cl(-) exchange transporter 3 isoform 1 [K05012]
  Hdac1l (84576): histone deacetylase 1-like [K06067; EC 3.5.1.98]
  Hdac2 (84577): histone deacetylase 2 [K06067; EC 3.5.1.98]
  Hdac3 (84578): histone deacetylase 3 [K11404; EC 3.5.1.98]
  Hdac5 (84580): histone deacetylase 5 [K11406; EC 3.5.1.98]
  Hdac7 (84582): histone deacetylase 7 [K11408; EC 3.5.1.98]
  Plcb2 (85240): 1-phosphatidylinositol 4,5-bisphosphate phosphodiesterase beta-2 [K05858; EC 3.1.4.11]
  Pik3cb (85243): phosphatidylinositol 4,5-bisphosphate 3-kinase catalytic subunit beta isoform [K00922; EC 2.7.1.153]
  Slc25a4 (85333): ADP/ATP translocase 1 [K05863]

[Compounds on the reference map, across all species]
Hydrogen peroxide; DNA; Calcium cation; Diacylglycerol; Lipopolysaccharide; Mannan; Hyaluronate; beta-D-Glucan; Superoxide; D-myo-Inositol 1,4,5-trisphosphate; 12-O-Tetradecanoylphorbol 13-acetate; Phosphatidylinositol-3,4,5-trisphosphate; Formylmethionyl-leucyl-phenylalanine methyl ester

[Related pathways]
  MAPK signaling pathway; Calcium signaling pathway; Autophagy - animal; PI3K-Akt signaling pathway; Complement and coagulation cascades; Platelet activation; Toll-like receptor signaling pathway; NOD-like receptor signaling pathway; Fc gamma R-mediated phagocytosis

[References]
  Van Avondt K and Hartl D. Mechanisms and disease relevance of neutrophil extracellular trap formation. Eur J Clin Invest 48 Suppl 2:e12919 (2018) doi:10.1111/eci.12919
  Sorvillo N et al. Extracellular DNA NET-Works With Dire Consequences for Health. Circ Res 125:470-488 (2019) doi:10.1161/CIRCRESAHA.119.314581
  Papayannopoulos V. Neutrophil extracellular traps in immunity and disease. Nat Rev Immunol 18:134-147 (2018) doi:10.1038/nri.2017.105
  Liu FC et al. Role of neutrophil extracellular traps following injury. Shock 41:491-8 (2014) doi:10.1097/SHK.0000000000000146
  Yang H et al. New Insights into Neutrophil Extracellular Traps: Mechanisms of Formation and Role in Inflammation. Front Immunol 7:302 (2016) doi:10.3389/fimmu.2016.00302
  Zawrotniak M et al. Aspartic Proteases and Major Cell Wall Components in Candida albicans Trigger the Release of Neutrophil Extracellular Traps. Front Cell Infect Microbiol 7:414 (2017) doi:10.3389/fcimb.2017.00414
  Honda M and Kubes P. Neutrophils and neutrophil extracellular traps in the liver and gastrointestinal system. Nat Rev Gastroenterol Hepatol 15:206-221 (2018) doi:10.1038/nrgastro.2017.183
  Hamam HJ and Palaniyar N. Post-Translational Modifications in NETosis and NETs-Mediated Diseases. Biomolecules 9:369 (2019) doi:10.3390/biom9080369
  Burgener SS and Schroder K. Neutrophil Extracellular Traps in Host Defense. Cold Spring Harb Perspect Biol 12:a037028 (2020) doi:10.1101/cshperspect.a037028
  Vorobjeva NV and Chernyak BV. NETosis: Molecular Mechanisms, Role in Physiology and Pathology. Biochemistry (Mosc) 85:1178-1190 (2020) doi:10.1134/S0006297920100065
  Ravindran M et al. Neutrophil Extracellular Trap Formation: Physiology, Pathology, and Pharmacology. Biomolecules 9:365 (2019) doi:10.3390/biom9080365
  Jorch SK and Kubes P. An emerging role for neutrophil extracellular traps in noninfectious disease. Nat Med 23:279-287 (2017) doi:10.1038/nm.4294
  Goggs R et al. Neutrophil-Extracellular Traps, Cell-Free DNA, and Immunothrombosis in Companion Animals: A Review. Vet Pathol 57:6-23 (2020) doi:10.1177/0300985819861721
  Kim SJ and Jenne CN. Role of platelets in neutrophil extracellular trap (NET) production and tissue injury. Semin Immunol 28:546-554 (2016) doi:10.1016/j.smim.2016.10.013
  de Bont CM et al. NETosis, complement, and coagulation: a triangular relationship. Cell Mol Immunol 16:19-27 (2019) doi:10.1038/s41423-018-0024-0
  Zawrotniak M et al. UVA and UVB radiation induce the formation of neutrophil extracellular traps by human polymorphonuclear cells. J Photochem Photobiol B 196:111511 (2019) doi:10.1016/j.jphotobiol.2019.111511
  Remijsen Q et al. Dying for a cause: NETosis, mechanisms behind an antimicrobial cell death modality. Cell Death Differ 18:581-8 (2011) doi:10.1038/cdd.2011.1
  Zawrotniak M and Rapala-Kozik M. Neutrophil extracellular traps (NETs) - formation and implications. Acta Biochim Pol 60:277-84 (2013)
  Rosales C. Fcgamma Receptor Heterogeneity in Leukocyte Functional Responses. Front Immunol 8:280 (2017) doi:10.3389/fimmu.2017.00280
  Vorobjeva NV and Pinegin BV. Neutrophil extracellular traps: mechanisms of formation and role in health and disease. Biochemistry (Mosc) 79:1286-96 (2014) doi:10.1134/S0006297914120025
  Delgado-Rizo V et al. Neutrophil Extracellular Traps and Its Implications in Inflammation: An Overview. Front Immunol 8:81 (2017) doi:10.3389/fimmu.2017.00081
  Fonseca Z et al. Entamoeba histolytica Induce Signaling via Raf/MEK/ERK for Neutrophil Extracellular Trap (NET) Formation. Front Cell Infect Microbiol 8:226 (2018) doi:10.3389/fcimb.2018.00226
  Agraz-Cibrian JM et al. Understanding the molecular mechanisms of NETs and their role in antiviral innate immunity. Virus Res 228:124-133 (2017) doi:10.1016/j.virusres.2016.11.033
  Schonrich G and Raftery MJ. Neutrophil Extracellular Traps Go Viral. Front Immunol 7:366 (2016) doi:10.3389/fimmu.2016.00366
  Saitoh T et al. Neutrophil extracellular traps mediate a host defense response to human immunodeficiency virus-1. Cell Host Microbe 12:109-16 (2012) doi:10.1016/j.chom.2012.05.015
  Kumar S et al. Neutrophil Extracellular Traps: Formation and Involvement in Disease Progression. Iran J Allergy Asthma Immunol 17:208-220 (2018)
